# Terpenoid backbone biosynthesis - Ectopseudomonas khazarica
KEGG pathway pkh00900
Organism: Ectopseudomonas khazarica (Prokaryotes > Bacteria > other Gammaproteobacteria > Ectopseudomonas)
Genes are placed on KEGG's reference pathway by orthology. The organism may not use every step.
Only part of this genome's gene assignments is listed here.
Class: Metabolism > Metabolism of terpenoids and polyketides

Terpenoids, also known as isoprenoids, are a large class of natural products consisting of isoprene (C5) units. There are two biosynthetic pathways, the mevalonate pathway and the non-mevalonate pathway or the MEP/DOXP pathway, for the terpenoid building blocks: isopentenyl diphosphate (IPP) and dimethylallyl diphosphate (DMAPP). The action of prenyltransferases then generates higher-order building blocks: geranyl diphosphate (GPP), farsenyl diphosphate (FPP), and geranylgeranyl diphosphate (GGPP), which are the precursors of monoterpenoids (C10), sesquiterpenoids (C15), and diterpenoids (C20), respectively. Condensation of these building blocks gives rise to the precursors of sterols (C30) and carotenoids (C40). The MEP/DOXP pathway is absent in higher animals and fungi, but in green plants the MEP/DOXP and mevalonate pathways co-exist in separate cellular compartments. The MEP/DOXP pathway, operating in the plastids, is responsible for the formation of essential oil monoterpenes and linalyl acetate, some sesquiterpenes, diterpenes, and carotenoids and phytol. The mevalonate pathway, operating in the cytosol, gives rise to triterpenes, sterols, and most sesquiterpenes.

## C5 isoprenoid biosynthesis, non-mevalonate pathway (module M00096, partly present)
1. D-Glyceraldehyde 3-phosphate + Pyruvate <=> 1-Deoxy-D-xylulose 5-phosphate. Pyruvate + D-Glyceraldehyde 3-phosphate <=> 1-Deoxy-D-xylulose 5-phosphate + CO2 (R05636, EC 2.2.1.7). Catalysed by 1-deoxy-D-xylulose-5-phosphate synthase: dxs (JLK41_21320).
2. 1-Deoxy-D-xylulose 5-phosphate => 2-C-Methyl-D-erythritol 4-phosphate. 2-C-Methyl-D-erythritol 4-phosphate + NADP+ <=> 1-Deoxy-D-xylulose 5-phosphate + NADPH + H+ (R05688, EC 1.1.1.267). Catalysed by 1-deoxy-D-xylulose-5-phosphate reductoisomerase: JLK41_17280.
3. 2-C-Methyl-D-erythritol 4-phosphate => 4-(Cytidine 5'-diphospho)-2-C-methyl-D-erythritol. 2-C-Methyl-D-erythritol 4-phosphate + CTP <=> 4-(Cytidine 5'-diphospho)-2-C-methyl-D-erythritol + Diphosphate (R05633, EC 2.7.7.60). Catalysed by 2-C-methyl-D-erythritol 4-phosphate cytidylyltransferase: ispD (JLK41_17195).
4. 4-(Cytidine 5'-diphospho)-2-C-methyl-D-erythritol => 2-Phospho-4-(cytidine 5'-diphospho)-2-C-methyl-D-erythritol. 4-(Cytidine 5'-diphospho)-2-C-methyl-D-erythritol + ATP <=> 2-Phospho-4-(cytidine 5'-diphospho)-2-C-methyl-D-erythritol + ADP (R05634, EC 2.7.1.148). Catalysed by 4-diphosphocytidyl-2-C-methyl-D-erythritol kinase: ispE (JLK41_05345).
5. 2-Phospho-4-(cytidine 5'-diphospho)-2-C-methyl-D-erythritol => 2-C-Methyl-D-erythritol 2,4-cyclodiphosphate. 2-Phospho-4-(cytidine 5'-diphospho)-2-C-methyl-D-erythritol <=> 2-C-Methyl-D-erythritol 2,4-cyclodiphosphate + CMP (R05637, EC 4.6.1.12). Catalysed by 2-C-methyl-D-erythritol 2,4-cyclodiphosphate synthase: ispF (JLK41_17170).
6. 2-C-Methyl-D-erythritol 2,4-cyclodiphosphate => 1-Hydroxy-2-methyl-2-butenyl 4-diphosphate. 2-C-Methyl-D-erythritol 2,4-cyclodiphosphate + 2 Reduced ferredoxin <=> 1-Hydroxy-2-methyl-2-butenyl 4-diphosphate + H2O + 2 Oxidized ferredoxin (R08689, EC 1.17.7.1). Catalysed by (E)-4-hydroxy-3-methylbut-2-enyl-diphosphate synthase: ispG (JLK41_19205). Alternatively: 1-Hydroxy-2-methyl-2-butenyl 4-diphosphate + H2O + Oxidized flavodoxin <=> 2-C-Methyl-D-erythritol 2,4-cyclodiphosphate + Reduced flavodoxin (R10859, EC 1.17.7.3). Catalysed by (E)-4-hydroxy-3-methylbut-2-enyl-diphosphate synthase: ispG.
7. 1-Hydroxy-2-methyl-2-butenyl 4-diphosphate => Isopentenyl diphosphate. 1-Hydroxy-2-methyl-2-butenyl 4-diphosphate + 2 Reduced ferredoxin + 2 H+ <=> Isopentenyl diphosphate + 2 Oxidized ferredoxin + H2O (R05884, EC 1.17.7.4). Catalysed by 4-hydroxy-3-methylbut-2-en-1-yl diphosphate reductase: ispH (JLK41_05030).
8. Isopentenyl diphosphate <=> Dimethylallyl diphosphate. Reaction R01123.

## C10-C20 isoprenoid biosynthesis, bacteria (module M00364, partly present)
1. Dimethylallyl diphosphate + Isopentenyl diphosphate => Geranyl diphosphate. Dimethylallyl diphosphate + Isopentenyl diphosphate <=> Diphosphate + Geranyl diphosphate (R01658, EC 2.5.1.1). Catalysed by geranylgeranyl diphosphate synthase, type II: JLK41_21305.
2. Geranyl diphosphate + Isopentenyl diphosphate => trans,trans-Farnesyl diphosphate. Geranyl diphosphate + Isopentenyl diphosphate <=> Diphosphate + trans,trans-Farnesyl diphosphate (R02003, EC 2.5.1.10). Catalysed by geranylgeranyl diphosphate synthase, type II: JLK41_21305.
3. trans,trans-Farnesyl diphosphate + Isopentenyl diphosphate => Geranylgeranyl diphosphate. trans,trans-Farnesyl diphosphate + Isopentenyl diphosphate <=> Diphosphate + Geranylgeranyl diphosphate (R02061, EC 2.5.1.29). Catalysed by geranylgeranyl diphosphate synthase, type II: JLK41_21305.

## Further reactions
- Acetyl-CoA <=> Acetoacetyl-CoA. 2 Acetyl-CoA <=> CoA + Acetoacetyl-CoA (R00238, EC 2.3.1.9). Catalysed by acetyl-CoA C-acetyltransferase: JLK41_03925, JLK41_05680, JLK41_05835, JLK41_05855, JLK41_10775, JLK41_14030, JLK41_20265, JLK41_21190.
- trans-Anhydromevalonate 5-phosphate => Isopentenyl phosphate. trans-Anhydromevalonate 5-phosphate <=> Isopentenyl phosphate + CO2 (R12895, EC 4.1.1.126). Catalysed by flavin prenyltransferase: ubiX (JLK41_21210).
- 1-Hydroxy-2-methyl-2-butenyl 4-diphosphate => Dimethylallyl diphosphate. Dimethylallyl diphosphate + 2 Oxidized ferredoxin + H2O <=> 1-Hydroxy-2-methyl-2-butenyl 4-diphosphate + 2 Reduced ferredoxin + 2 H+ (R08210, EC 1.17.7.4). Catalysed by 4-hydroxy-3-methylbut-2-en-1-yl diphosphate reductase: ispH.
- trans,trans-Farnesyl diphosphate => di-trans,poly-cis-Undecaprenyl diphosphate. trans,trans-Farnesyl diphosphate + 8 Isopentenyl diphosphate <=> di-trans,poly-cis-Undecaprenyl diphosphate + 8 Diphosphate (R06447, EC 2.5.1.31). Catalysed by undecaprenyl diphosphate synthase: uppS (JLK41_17290).
- trans,trans-Farnesyl diphosphate => all-trans-Octaprenyl diphosphate. trans,trans-Farnesyl diphosphate + 5 Isopentenyl diphosphate <=> all-trans-Octaprenyl diphosphate + 5 Diphosphate (R09248, EC 2.5.1.90). Catalysed by octaprenyl-diphosphate synthase: JLK41_20375.
